One subsystem of EMBL GEMs Terrimicrobium sacchariphilum NM 5, a genome-scale metabolic model of Terrimicrobium sacchariphilum NM 5: 12 reactions and 14 genes.
The model file names no subsystems; reactions are grouped by the subsystem or pathway that their identifiers have in BiGG, VMH, KEGG or MetaCyc, so a group may be only a fragment of its pathway.

- 2-Dehydro-3-deoxy-D-gluconate 6-phosphate => Glyceraldehyde 3-phosphate + Pyruvate in the cytosol. 2-dehydro-3-deoxy-phosphogluconate aldolase (EC 4.1.2.55), encoded by WP_075079140.1.
- Glyceraldehyde 3-phosphate + Sedoheptulose 7-phosphate <=> D-Erythrose 4-phosphate + D-Fructose 6-phosphate in the cytosol. Transaldolase (EC 2.2.1.2), encoded by WP_075078668.1.
- Sedoheptulose 1,7-bisphosphate <=> Dihydroxyacetone phosphate + D-Erythrose 4-phosphate in the cytosol. Sedoheptulose 1,7-bisphosphate D-glyceraldehyde-3-phosphate-lyase (EC 4.1.2.13), encoded by WP_075078043.1 or WP_075080642.1.
- D-Erythrose 4-phosphate + D-Xylulose 5-phosphate <=> D-Fructose 6-phosphate + Glyceraldehyde 3-phosphate in the cytosol. Transketolase (EC 2.2.1.1), encoded by WP_075079529.1.
- Alpha-D-Ribose 5-phosphate + D-Xylulose 5-phosphate <=> Glyceraldehyde 3-phosphate + Sedoheptulose 7-phosphate in the cytosol. Transketolase (EC 2.2.1.1), encoded by WP_075079529.1.
- ATP + Sedoheptulose 7-phosphate => ADP + H+ + Sedoheptulose 1,7-bisphosphate in the cytosol. Phosphofructokinase (s7p) (EC 2.7.1.11), encoded by WP_075077959.1.
- Nicotinamide adenine dinucleotide phosphate + Beta D glucose 6 phosphate => 6-phospho-D-glucono-1,5-lactone + H+ + Nicotinamide adenine dinucleotide phosphate - reduced in the cytosol. Beta-D-Glucose-6-phosphate NADP+ 1-oxoreductase (EC 1.1.1.49), encoded by WP_075080801.1.
- D-Glucose 6-phosphate + Nicotinamide adenine dinucleotide phosphate <=> 6-phospho-D-glucono-1,5-lactone + H+ + Nicotinamide adenine dinucleotide phosphate - reduced in the cytosol. Glucose 6-phosphate dehydrogenase (EC 1.1.1.49), encoded by WP_075079474.1 or WP_075080801.1.
- 6-phospho-D-glucono-1,5-lactone + H2O => 6-Phospho-D-gluconate + H+ in the cytosol. 6-phosphogluconolactonase (EC 3.1.1.31), encoded by WP_075079446.1 or WP_084400091.1.
- 6-Phospho-D-gluconate + Nicotinamide adenine dinucleotide phosphate => CO2 + Nicotinamide adenine dinucleotide phosphate - reduced + D-Ribulose 5-phosphate in the cytosol. Phosphogluconate dehydrogenase (EC 1.1.1.44), encoded by WP_075077504.1 or WP_075079486.1.
- D-Ribulose 5-phosphate <=> D-Xylulose 5-phosphate in the cytosol. Ribulose 5-phosphate 3-epimerase (EC 5.1.3.1), encoded by WP_075077801.1.
- Alpha-D-Ribose 5-phosphate <=> D-Ribulose 5-phosphate in the cytosol. Ribose-5-phosphate isomerase (EC 5.3.1.6), encoded by WP_075079261.1.

Subsystem: Pentose phosphate pathway